# DNA damage response > nucleotide excision repair (NER) > multi-functional TFIIh complex > CAK kinase module > regulatory subunit CYCH

Organism: Zea mays
Source: MapMan bin assignment (MapMan store resource 537)

Genes assigned to this bin (1):
- LOC100283483 (uncharacterized LOC100283483)

Identifier: 14.6.3.1.3
Parent bin: DNA damage response > nucleotide excision repair (NER) > multi-functional TFIIh complex > CAK kinase module
